Tetrahydrofolate biosynthesis in Kluyveromyces dobzhanskii CBS 2104

Class: Cofactor biosynthesis. Proteins placed by automatic annotation (unreviewed entries).

Sub-pathway: 4-aminobenzoate from chorismate
Step 1 of 2: aminodeoxychorismate synthase (EC 2.6.1.85). Genes: KLDO_g1405 (A0A0A8L214)
  chorismate + L-glutamine = 4-amino-4-deoxychorismate + L-glutamate [RHEA:11672]

Sub-pathway: 7,8-dihydrofolate from 2-amino-4-hydroxy-6-hydroxymethyl-7,8-dihydropteridine diphosphate and 4-aminobenzoate
Step 1 of 2: dihydropteroate synthase (EC 2.5.1.15); 2-amino-4-hydroxy-6-hydroxymethyldihydropteridine diphosphokinase (EC 2.7.6.3). Genes: KLDO_g1091 (A0A0A8L1R1)
  (7,8-dihydropterin-6-yl)methyl diphosphate + 4-aminobenzoate = 7,8-dihydropteroate + diphosphate [RHEA:19949]
  6-hydroxymethyl-7,8-dihydropterin + ATP = (7,8-dihydropterin-6-yl)methyl diphosphate + AMP + H(+) [RHEA:11412]
